Organism: Schrenkiella parvula
Source: MapMan bin assignment (PLAZA 5.0)

Genes assigned to this bin (1):
- Sp1g11700

MapMan bin: Cytoskeleton organisation > microfilament network > actin polymerisation > Arp2/3 actin polymerization initiation complex > component Arp3
Identifier: 20.2.2.1.2
Parent bin: Cytoskeleton organisation > microfilament network > actin polymerisation > Arp2/3 actin polymerization initiation complex
